Biotin biosynthesis in Leptotrichia wadei

Class: Cofactor biosynthesis. Proteins placed by automatic annotation (unreviewed entries).

Sub-pathway: biotin from 7,8-diaminononanoate
Step 2 of 2: biotin synthase (EC 2.8.1.6). Genes: bioB (HMPREF3180_00671, A0A134AMA2)
  (4R,5S)-dethiobiotin + (sulfur carrier)-SH + 2 reduced [2Fe-2S]-[ferredoxin] + 2 S-adenosyl-L-methionine = (sulfur carrier)-H + biotin + 2 5'-deoxyadenosine + 2 L-methionine + 2 oxidized [2Fe-2S]-[ferredoxin] [RHEA:22060]
